Urate degradation in Terfezia boudieri ATCC MYA-4762

Class: Purine metabolism. Proteins placed by automatic annotation (unreviewed entries).

Sub-pathway: (S)-allantoin from urate
Step 1 of 3: factor independent urate hydroxylase (EC 1.7.3.3). Genes: L211DRAFT_812892 (A0A3N4LDF8)
  urate + O2 + H2O = 5-hydroxyisourate + H2O2 [RHEA:21368]
